Menaquinone biosynthesis in Chloroflexus aggregans DSM 9485

Class: Quinol/quinone metabolism. Proteins placed by automatic annotation (unreviewed entries).

Sub-pathway: menaquinol from 1,4-dihydroxy-2-naphthoate
Step 1 of 2: 1,4-dihydroxy-2-naphthoate polyprenyltransferase (EC 2.5.1.74). Genes: menA (Cagg_1161, B8G7B4)
  an all-trans-polyprenyl diphosphate + 1,4-dihydroxy-2-naphthoate + H(+) = a 2-demethylmenaquinol + CO2 + diphosphate [RHEA:26478]
Step 2 of 2: demethylmenaquinone methyltransferase (EC 2.1.1.163). Genes: menG (Cagg_0166, B8GCR7)
  a 2-demethylmenaquinol + S-adenosyl-L-methionine = a menaquinol + S-adenosyl-L-homocysteine + H(+) [RHEA:42640]

Not placed at a step:
Member: o-succinylbenzoate--CoA ligase (EC 6.2.1.26). Genes: menE (Cagg_1159, B8G7B2)
  2-succinylbenzoate + ATP + CoA = 2-succinylbenzoyl-CoA + AMP + diphosphate [RHEA:17009]
Member: 2-succinyl-5-enolpyruvyl-6-hydroxy-3-cyclohexene-1-carboxylic-acid synthase (EC 2.2.1.9). Genes: menD (Cagg_0220, B8GCW8)
  isochorismate + 2-oxoglutarate + H(+) = 5-enolpyruvoyl-6-hydroxy-2-succinyl-cyclohex-3-ene-1-carboxylate + CO2 [RHEA:25593]
Member: 2-succinyl-6-hydroxy-2,4-cyclohexadiene-1-carboxylate synthase (EC 4.2.99.20). Genes: menH (Cagg_1168, B8G7P8)
  5-enolpyruvoyl-6-hydroxy-2-succinyl-cyclohex-3-ene-1-carboxylate = (1R,6R)-6-hydroxy-2-succinyl-cyclohexa-2,4-diene-1-carboxylate + pyruvate [RHEA:25597]
Member: 1,4-dihydroxy-2-naphthoyl-CoA synthase (EC 4.1.3.36). Genes: menB (Cagg_1162, B8G7B5)
  2-succinylbenzoyl-CoA + H(+) = 1,4-dihydroxy-2-naphthoyl-CoA + H2O [RHEA:26562]
Other members. Genes: Cagg_0387 (B8G329), Cagg_2645 (B8G4N8)
